# Aspartate Metabolism (PW390786)

Organism: Escherichia coli (strain UTI89 / UPEC)
Category: Metabolic
Propagated by homology from PW000787

## Description
Aspartate is synthesized from and broken down to oxaloacetate, a TCA cycle intermediate, via a reversible transamination reaction with glutamate. This reaction is catalyzed by the aminotransferase AspC or TyrB. Aspartate is a component of proteins and is involved in many biosyntheses pathways like NAD biosynthesis and beta-alanine metabolism. Aspartate can also be synthesized from fumaric acid through an aspartate ammonia lyase. Aspartate also participates in the synthesis of L-asparagine through two different methods, either through aspartate ammonia ligase or asparagine synthetase B. Aspartate is also a precursor of fumaric acid. Again it has two possible ways of synthesizing it. First set of reactions follows an adenylo succinate synthetase that yields adenylsuccinic acid and then adenylosuccinate lyase in turns leads to fumaric acid. The second way is through argininosuccinate synthase that yields argininosuccinic acid and then argininosuccinate lyase in turns leads to fumaric acid.

## Reactions among these elements
1. L-Aspartic acid => Fumaric acid + Ammonia; enzyme: aspartate ammonia-lyase

## Proteins
Glutamine--fructose-6-phosphate aminotransferase [isomerizing]; Fumarate reductase flavoprotein subunit; Thiazole synthase; Aspartate ammonia-lyase; Aspartate carbamoyltransferase regulatory chain; Ornithine carbamoyltransferase; Aminotransferase

## Genes in the diagram
aspA

## Compounds and other labels in the diagram
Adenosine monophosphate; Adenosine triphosphate; Adenylsuccinic acid; Ammonia; Argininosuccinic acid; Citrulline; Fumaric acid; Guanosine diphosphate; Guanosine triphosphate; Hydrogen peroxide; Inosinic acid; L-Arginine; L-Asparagine; L-Aspartic acid; L-Glutamic acid; L-Glutamine; N-carbamoyl-L-aspartate; NAD; Oxalacetic acid; Oxoglutaric acid; Oxygen; Phosphate; Protein; Pyrophosphate; Water